Ether lipid metabolism in Sulfobacillus acidophilus (strain ATCC 700253 / DSM 10332 / NAL)
Subsystem of Path2Models BMID000000140616, a genome-scale metabolic model of Sulfobacillus acidophilus (strain ATCC 700253 / DSM 10332 / NAL). It holds 2 reactions and 1 gene.
The model assigns no subsystems; reactions are grouped by the KEGG pathway of their KEGG reaction, so a group may be only a fragment of its pathway. Arrows are two-way because the pipeline did not curate directions.

1. Plasmenylethanolamine ethanolamine phosphohydrolase (MNXR17265_i), EC 3.1.4.3
   H(+) + phosphoethanolamine + 1-O-(alk-1-enyl)-2-O-acylglycerol <-> 1-(alk-1-enyl)-2-acyl-sn-glycero-3-phosphoethanolamine + H2O  (intracellular)
   Genes: Sulac_2726
   KEGG R07381

2. R07384 (MNXR17268_i), EC 2.7.8.1
   H(+) + 1-(alk-1-enyl)-2-acyl-sn-glycero-3-phosphoethanolamine + CMP <-> 1-O-(alk-1-enyl)-2-O-acylglycerol + CDP-ethanolamine(1-)  (intracellular)
   Genes: Sulac_2726
   KEGG R07384